Organism: Brassica oleracea var. oleracea
Source: Boleracea_oleraceaCyc enzyme list, placed on PMN pathways by enzyme name (computationally predicted pathway/genome database)

Reactions in order:
1. hν [cytosol] + 2 plastoquinone + 4 H+ [out] + 2 H2O [in] => 2 plastoquinol + 4 H+ [in] + dioxygen [in] (EC 1.10.3.9)
   enzyme: photosystem II, encoded by Bo8g030530, Bo2g056130, Bo6g098700, Bo4g053930, Bo5g007740, Bo1g024030, Bo7g064820, Bo4g173260, Bo2g167690, Bo3g092010, Bo4g056380, Bo4g173150, Bo3g155600, Bo4g056290, Bo1g056710, Bo4g133390, Bo8g030540, Bo17919s010, Bo1g024020, Bo8g021860, Bo6g121060, Bo1g158910, Bo5g155140, Bo9g059960, Bo4g056390, Bo4g112870, Bo4g166800, Bo6g105200, Bo5g069480, Bo8g040670, Bo26096s010, Bo9g021880, Bo6g003410, Bo9g171220, Bo8g100380
2. a plastoquinol + 2 oxidized plastocyanin [in] + 2 H+ [out] => a plastoquinone + 4 H+ [in] + 2 reduced plastocyanin [in] (EC 7.1.1.6)
   enzyme: plastoquinol-plastocyanin reductase, encoded by Bo8g059930, Bo04917s010, Bo3g049820, Bo9g006480
3. hν [cytosol] + a reduced plastocyanin [in] + an oxidized ferredoxin [iron-sulfur] cluster [out] => an oxidized plastocyanin [in] + a reduced ferredoxin [iron-sulfur] cluster [out] (EC 1.97.1.12)
   enzyme: photosystem I, encoded by Bo6g051400, Bo8g011060, Bo5g062900, Bo8g034270, Bo3g185460, Bo8g032440, Bo3g102750, Bo4g197370, Bo4g134490, Bo01267s010, Bo6g034780, Bo8g112500, Bo4g006940, Bo8g054500, Bo9g017950, Bo2g023980, Bo5g065930, Bo8g020660, Bo9g161630, Bo7g040990, Bo1g017150, Bo9g161620, Bo3g081840, Bo3g148990, Bo9g006070
4. NADP+ [out] + H+ [out] + 2 reduced ferredoxin [iron-sulfur] cluster [out] <=> 2 oxidized ferredoxin [iron-sulfur] cluster [out] + NADPH [out] (EC 1.18.1.2)
   enzyme: ferredoxin-NADP+ reductase, encoded by Bo8g068010, Bo9g098840, Bo8g077810, Bo8g069950, Bo9g076140, Bo9g022100, Bo5g075140, Bo7g061890, Bo9g061120, Bo2g167610, Bo5g063070

Genes (75): Bo8g030530, Bo2g056130, Bo6g098700, Bo4g053930, Bo5g007740, Bo1g024030, Bo7g064820, Bo4g173260, Bo2g167690, Bo3g092010, Bo4g056380, Bo4g173150, Bo3g155600, Bo4g056290, Bo1g056710, Bo4g133390, Bo8g030540, Bo17919s010, Bo1g024020, Bo8g021860, Bo6g121060, Bo1g158910, Bo5g155140, Bo9g059960, Bo4g056390, Bo4g112870, Bo4g166800, Bo6g105200, Bo5g069480, Bo8g040670, Bo26096s010, Bo9g021880, Bo6g003410, Bo9g171220, Bo8g100380, Bo8g059930, Bo04917s010, Bo3g049820, Bo9g006480, Bo6g051400, Bo8g011060, Bo5g062900, Bo8g034270, Bo3g185460, Bo8g032440, Bo3g102750, Bo4g197370, Bo4g134490, Bo01267s010, Bo6g034780, Bo8g112500, Bo4g006940, Bo8g054500, Bo9g017950, Bo2g023980, Bo5g065930, Bo8g020660, Bo9g161630, Bo7g040990, Bo1g017150, Bo9g161620, Bo3g081840, Bo3g148990, Bo9g006070, Bo8g068010, Bo9g098840, Bo8g077810, Bo8g069950, Bo9g076140, Bo9g022100, Bo5g075140, Bo7g061890, Bo9g061120, Bo2g167610, Bo5g063070

Pathway name: photosynthesis light reactions

Identifier: PWY-101
Pathway class: Electron Transfer Chains; Photosynthesis
Part of: oxygenic photosynthesis
Expected taxonomic range: Cyanobacteriota; Dictyochophyceae; Glaucocystophyceae; Chlorarachniophyceae; Raphidophyceae; Eustigmatophyceae; Dinophyceae; Chromerida; Bacillariophyta; Cryptophyta; Haptophyceae; Xanthophyceae; Chlorophyta; Euglenozoa; Rhodophyta; Phaeophyceae; Chrysophyceae; Bacteria; Viridiplantae
Evidence in the reference record: experimental

Summary (from the reference record of this pathway):
Photosynthesis is composed of two processes, the light reactions and the dark reactions. The light reactions take place in the two photosystems - photosystem I and photosystem II, where light energy is harvested and is used to power the transfer of electrons from water, via a series of electron donors and acceptors, to the final acceptor NADP+, which is reduced to NADPH. The NADPH generated by the light reactions is used for sugar synthesis in the dark reactions. The light reactions also generate a proton motive force across the thylakoid membrane, and the proton gradient is used to synthesize ATP. There are two general chemical reactions involved in the light reactions: water oxidation in photosystem II, and NADP reduction in photosystem I. Both of the photosystems are large multiprotein complexes contained within the thylakoid membranes of all types of plants, algae and cyanobacteria, and both photosystems capture the light by means of large antennae systems, consisting of chlorophylls and carotenoids. Photosystem II (PSII) utilizes solar energy for splitting water molecules, and transfers the electrons obtained from the water molecule via an electron transfer chain that ends with a plastoquinone. The excitation of the photosystem II reaction center (RC) via light absorption by chlorophylls in the antenna drives the transfer of a very high potential electron from the cluster of four chlorophylls bound to the D1- and D2-proteins (known as P680) to a pheophytin acceptor, resulting in a P680* radical. The radical transfers the electron to a firmly bound a plastoquinone (PQ) called QA, which transfers it to a second, not firmly bound PQ, called QB. When QB is fully reduced and protonated to PLASTOQUINOL-1 (PQH2) form, it diffuses from the QB-binding site into the lipid matrix of the membrane (for more information see photosystem II). The path between the two photosystems is not direct. The QB plastoquinone first transfers the electrons to a third complex, the plastoquinol--plastocyanin reductase (better known as the cytochrome b6f complex monomer), where the electrons are transferred to the protein plastocyanin. Finally plastocyanin travels to photosystem I, and delivers the electrons to one of its components, P700, which is located on the inside of the thylakoids (the lumen). photosystem I (PS I) catalyzes the light driven electron transfer from plastocyanin to a ferredoxin, which is on the stromal side of the membrane. As in photosystem II, photosystem I performs both light capturing and electron transfer. The light capturing is performed by the large antenna system that consists of 90 antenna chlorophylls and 22 carotenoids. The electron transport chain consists of six chlorophylls, two phylloquinones and three [4Fe-4S] iron-sulfur clusters. The electron transfer chain of PS I starts with P700, a heterodimer of a chlorophyll a and a chlorophyll a' (the C13 epimer of chlorophyll a). As in photosystem II, a high energy electron is removed from P700 after excitation by light, and that electron is transferred through the system. The role of the electron delivered from photosystem II by plastocyanin is to re-reduce P700. From P700 the electron is transferred stepwise to A (a chlorophyll a molecule), A0 (another chlorophyll a molecule), A1 (a phylloquinone molecule) and then through three 4Fe4S clusters, named FX, FA and FB. From the terminal 4Fe4S cluster, FB, the electron is transferred to the 2Fe2S cluster of a ferredoxin, which leaves photosystem I and transfers the electron to the ferredoxin-NADP oxidoreductase (EC 1.18.1.2), where NADP+ is finally reduced to NADPH. Under conditions of iron limitation, a flavodoxin may replace the ferredoxin [PMID 15977059]. Cyanobacterial PS I can exist in both trimeric and monomeric forms. The trimeric form has been shown to be the prominent oligomeric state at low light intensity. The monomeric unit of PSI from Synechococcus elongatus consists of 12 protein subunits, to which 127 cofactors are non-covalently bound. Some components of photosystem I and photosystem II in plants are different from those in photosynthetic microbes.
